Galactose metabolism - Mesoterricola sediminis
KEGG pathway msea00052
Organism: Mesoterricola sediminis (Prokaryotes > Bacteria > Acidobacteriota > Mesoterricola)
Derived from the reference map by orthology, which does not show that the pathway is active here.
Class: Metabolism > Carbohydrate metabolism

## Reactions
  UDP-alpha-D-galactose <=> UDP-glucose. UDP-glucose <=> UDP-alpha-D-galactose (R00291, EC 5.1.3.2). Catalysed by UDP-glucose 4-epimerase: METESE_14810, METESE_14900.
  D-Tagatose 6-phosphate <=> D-Tagatose 1,6-bisphosphate. D-Tagatose 6-phosphate + ATP <=> D-Tagatose 1,6-bisphosphate + ADP (R03236, EC 2.7.1.11). Catalysed by 6-phosphofructokinase 1: pfkA (METESE_06840); ATP-dependent phosphofructokinase / diphosphate-dependent phosphofructokinase: pfk-2 (METESE_17230), pfp (METESE_22380), pfk-1 (METESE_30440).
  D-Tagatose 1,6-bisphosphate <=> Glycerone phosphate + D-Glyceraldehyde 3-phosphate (R01069, EC 4.1.2.40). Catalysed by D-tagatose-1,6-bisphosphate aldolase subunit GatZ/KbaZ: METESE_31210.
  D-Tagatose 6-phosphate <=> D-Tagatose 1,6-bisphosphate. CTP + D-Tagatose 6-phosphate <=> CDP + D-Tagatose 1,6-bisphosphate (R03237, EC 2.7.1.11). Catalysed by 6-phosphofructokinase 1: pfkA.
  D-Tagatose 6-phosphate <=> D-Tagatose 1,6-bisphosphate. UTP + D-Tagatose 6-phosphate <=> UDP + D-Tagatose 1,6-bisphosphate (R03238, EC 2.7.1.11). Catalysed by 6-phosphofructokinase 1: pfkA.
  D-Tagatose 6-phosphate <=> D-Tagatose 1,6-bisphosphate. ITP + D-Tagatose 6-phosphate <=> IDP + D-Tagatose 1,6-bisphosphate (R03239, EC 2.7.1.11). Catalysed by 6-phosphofructokinase 1: pfkA.
  alpha-D-Glucose <=> alpha-D-Glucose 6-phosphate. ATP + alpha-D-Glucose <=> ADP + alpha-D-Glucose 6-phosphate (R01786, EC 2.7.1.2). Catalysed by glucokinase: glk (METESE_08090).
  Galactan => D-Galactose. Galactan + H2O <=> D-Galactose + Galactan (R01105, EC 3.2.1.23). Catalysed by beta-galactosidase: bga (METESE_14940).
  Sucrose => D-Glucose + D-Fructose. Sucrose + H2O <=> D-Fructose + D-Glucose (R00801, EC 3.2.1.20). Catalysed by alpha-glucosidase: aglA (METESE_08080), METESE_25580.
  D-Glucose 1-phosphate <=> UDP-glucose. UTP + D-Glucose 1-phosphate <=> Diphosphate + UDP-glucose (R00289, EC 2.7.7.9). Catalysed by UTP--glucose-1-phosphate uridylyltransferase: METESE_37090.
  D-Glucose 1-phosphate <=> alpha-D-Glucose 6-phosphate (R00959, EC 5.4.2.2). Catalysed by phosphoglucomutase: METESE_20370.
